Transport, periplasmatic in Pantoea agglomerans P10c (part 1 of 2)
Subsystem of AGORA2 Pantoea agglomerans P10c, a genome-scale metabolic model of Pantoea agglomerans P10c, version 2.01. It holds 373 reactions.
Reactions are grouped by the subsystem they have in other AGORA2 strains.

1. (S)-propane-1,2-diol diffusion extracellular to periplasm (12PPD_Stex)
   (S)-propane-1,2-diol [extracellular] ⇌ (S)-propane-1,2-diol [periplasm]

2. S-Propane-1,2-diol facilitated transport, periplasmatic (12PPDtpp)
   (S)-propane-1,2-diol [periplasm] ⇌ (S)-propane-1,2-diol [cytoplasm]

3. meso-2,6-Diaminoheptanedioate diffusion extracellular to periplasm (26DAP_Mtex)
   meso-2,6-Diaminoheptanedioate [extracellular] ⇌ meso-2,6-Diaminoheptanedioate [periplasm]

4. meso-2,6-Diaminoheptanedioate transport via proton symport, reversible, periplasmatic (26DAPt2rpp)
   meso-2,6-Diaminoheptanedioate [periplasm] + H+ [periplasm] ⇌ meso-2,6-Diaminoheptanedioate [cytoplasm] + H+ [cytoplasm]

5. 2-Dehydro-3-deoxy-D-gluconate diffusion extracellular to periplasm (2DDGLCNtex)
   2-Dehydro-3-deoxy-D-gluconate [extracellular] ⇌ 2-Dehydro-3-deoxy-D-gluconate [periplasm]

6. 2-dehydro-3-deoxy-D-gluconate transport via proton symport, reversible, periplasmatic (DDGLCNt2rpp)
   2-Dehydro-3-deoxy-D-gluconate [periplasm] + H+ [periplasm] ⇌ 2-Dehydro-3-deoxy-D-gluconate [cytoplasm] + H+ [cytoplasm]

7. 2-Hydroxyphenylacetate diffusion extracellular to periplasm (2HYOXPLACtex)
   2-Hydroxyphenylacetate [extracellular] ⇌ 2-Hydroxyphenylacetate [periplasm]

8. 2-Hydroxyphenylacetate transport in via proton symport reversible, periplasmatic (2HYOXPLACt2rpp)
   2-Hydroxyphenylacetate [periplasm] + H+ [periplasm] ⇌ 2-Hydroxyphenylacetate [cytoplasm] + H+ [cytoplasm]

9. 4-Aminobutanoate diffusion extracellular to periplasm (4ABUTtex)
   4-Aminobutanoate [extracellular] ⇌ 4-Aminobutanoate [periplasm]

10. Transport of 4-Aminobutyrate  via Proton Symport, Reversible, periplasmatic (ABUTt2rpp)
   4-Aminobutanoate [periplasm] + H+ [periplasm] ⇌ 4-Aminobutanoate [cytoplasm] + H+ [cytoplasm]

11. acetaldehyde diffusion extracellular to periplasm (ACALDtex)
   Acetaldehyde [extracellular] ⇌ Acetaldehyde [periplasm]

12. Acetaldehyde Reversible Transport, periplasmatic (ACALDtpp)
   Acetaldehyde [periplasm] ⇌ Acetaldehyde [cytoplasm]

13. N-acetyl-D-glucosamine diffusion extracellular to periplasm (ACGAMtex)
   N-acetyl-D-glucosamine [extracellular] ⇌ N-acetyl-D-glucosamine [periplasm]

14. N-acetylglucosamine transport via proton symport irreversible, periplasmatic (ACGAMt2pp)
   N-acetyl-D-glucosamine [periplasm] + H+ [periplasm] → N-acetyl-D-glucosamine [cytoplasm] + H+ [cytoplasm]

15. N-Acetyl-D-glucosamine transport via PEP:Pyr PTS, periplasmatic (ACGAptspp)
   N-acetyl-D-glucosamine [periplasm] + Phosphoenolpyruvate [cytoplasm] → N-acetyl-D-glucosamine 6-phosphate(2-) [cytoplasm] + Pyruvate [cytoplasm]

16. (R)-Acetoin diffusion extracellular to periplasm (ACTN_Rtex)
   (R)-Acetoin [extracellular] ⇌ (R)-Acetoin [periplasm]

17. R acetoin diffusion, periplasmatic (ACTNdiffpp)
   (R)-Acetoin [periplasm] ⇌ (R)-Acetoin [cytoplasm]

18. acetate diffusion extracellular to periplasm (ACtex)
   Acetate [extracellular] ⇌ Acetate [periplasm]

19. acetate transporter, periplasmatic (ACtrpp)
   Acetate [periplasm] ⇌ Acetate [cytoplasm]

20. Adenosine diffusion extracellular to periplasm (ADNtex)
   Adenosine [extracellular] ⇌ Adenosine [periplasm]

21. Adenosine Transport Cnt3, periplasmatic (ADNCNT3tcpp)
   Adenosine [periplasm] + H+ [periplasm] ⇌ Adenosine [cytoplasm] + H+ [cytoplasm]

22. Adenosylcobalamin diffusion extracellular to periplasm (ADOCBLtex)
   Adenosylcobalamin [extracellular] ⇌ Adenosylcobalamin [periplasm]

23. Adenosylcobalamin transport via ABC system, periplasmatic (ADOCBLabcpp)
   Adenosylcobalamin [periplasm] + ATP [cytoplasm] + H2O [cytoplasm] → Adenosylcobalamin [cytoplasm] + ADP [cytoplasm] + H+ [cytoplasm] + phosphate [cytoplasm]

24. 2-Oxoglutarate diffusion extracellular to periplasm (AKGtex)
   2-Oxoglutarate [extracellular] ⇌ 2-Oxoglutarate [periplasm]

25. 2-oxoglutarate reversible transport via symport, periplasmatic (AKGt2rpp)
   2-Oxoglutarate [periplasm] + H+ [periplasm] ⇌ 2-Oxoglutarate [cytoplasm] + H+ [cytoplasm]

26. L-alanyl-L-aspartate diffusion extracellular to periplasm (ALAASPtex)
   L-alanyl-L-aspartate [extracellular] ⇌ L-alanyl-L-aspartate [periplasm]

27. L-alanyl-L-aspartate transport via ABC system, periplasmatic (ALAASPabcpp)
   L-alanyl-L-aspartate [periplasm] + ATP [cytoplasm] + H2O [cytoplasm] → ADP [cytoplasm] + L-alanyl-L-aspartate [cytoplasm] + H+ [cytoplasm] + phosphate [cytoplasm]

28. L-alanyl-L-glutamine diffusion extracellular to periplasm (ALAGLNtex)
   L-alanyl-L-glutamine [extracellular] ⇌ L-alanyl-L-glutamine [periplasm]

29. L-alanyl-L-glutamine transport via ABC system, periplasmatic (ALAGLNabcpp)
   L-alanyl-L-glutamine [periplasm] + ATP [cytoplasm] + H2O [cytoplasm] → ADP [cytoplasm] + L-alanyl-L-glutamine [cytoplasm] + H+ [cytoplasm] + phosphate [cytoplasm]

30. L-alanyl-L-glutamate diffusion extracellular to periplasm (ALAGLUtex)
   L-alanyl-L-glutamate [extracellular] ⇌ L-alanyl-L-glutamate [periplasm]

31. L-alanyl-L-glutamate transport via ABC system, periplasmatic (ALAGLUabcpp)
   L-alanyl-L-glutamate [periplasm] + ATP [cytoplasm] + H2O [cytoplasm] → ADP [cytoplasm] + L-alanyl-L-glutamate [cytoplasm] + H+ [cytoplasm] + phosphate [cytoplasm]

32. L-alanylglycine diffusion extracellular to periplasm (ALAGLYtex)
   L-alanylglycine [extracellular] ⇌ L-alanylglycine [periplasm]

33. L-alanylglycine transport via ABC system, periplasmatic (ALAGLYabcpp)
   L-alanylglycine [periplasm] + ATP [cytoplasm] + H2O [cytoplasm] → ADP [cytoplasm] + L-alanylglycine [cytoplasm] + H+ [cytoplasm] + phosphate [cytoplasm]

34. L-alanyl-L-histidine diffusion extracellular to periplasm (ALAHIStex)
   L-alanyl-L-histidine [extracellular] ⇌ L-alanyl-L-histidine [periplasm]

35. L-alanyl-L-histidine transport via ABC system, periplasmatic (ALAHISabcpp)
   L-alanyl-L-histidine [periplasm] + ATP [cytoplasm] + H2O [cytoplasm] → ADP [cytoplasm] + L-alanyl-L-histidine [cytoplasm] + H+ [cytoplasm] + phosphate [cytoplasm]

36. L-alanyl-L-leucine diffusion extracellular to periplasm (ALALEUtex)
   L-alanyl-L-leucine [extracellular] ⇌ L-alanyl-L-leucine [periplasm]

37. L-alanyl-L-leucine transport via ABC system, periplasmatic (ALALEUabcpp)
   L-alanyl-L-leucine [periplasm] + ATP [cytoplasm] + H2O [cytoplasm] → ADP [cytoplasm] + L-alanyl-L-leucine [cytoplasm] + H+ [cytoplasm] + phosphate [cytoplasm]

38. L-alanyl-L-threonine diffusion extracellular to periplasm (ALATHRtex)
   L-alanyl-L-threonine [extracellular] ⇌ L-alanyl-L-threonine [periplasm]

39. L-alanyl-L-threonine transport via ABC system, periplasmatic (ALATHRabcpp)
   L-alanyl-L-threonine [periplasm] + ATP [cytoplasm] + H2O [cytoplasm] → ADP [cytoplasm] + L-alanyl-L-threonine [cytoplasm] + H+ [cytoplasm] + phosphate [cytoplasm]

40. D-alanine diffusion extracellular to periplasm (ALA_Dtex)
   D-alanine [extracellular] ⇌ D-alanine [periplasm]

41. D-Alanine Transport via Proton Symport, periplasmatic (DALAt2rpp)
   D-alanine [periplasm] + H+ [periplasm] ⇌ D-alanine [cytoplasm] + H+ [cytoplasm]

42. Allantoin diffusion extracellular to periplasm (ALLTNtex)
   Allantoin [extracellular] ⇌ Allantoin [periplasm]

43. Allatoin transport in via proton symport, periplasmatic (ALLTNt2rpp)
   Allantoin [periplasm] + H+ [periplasm] ⇌ Allantoin [cytoplasm] + H+ [cytoplasm]

44. L-arabinose diffusion extracellular to periplasm (ARAB_Ltex)
   L-arabinose [extracellular] ⇌ L-arabinose [periplasm]

45. L-arabinose transport via ABC system, periplasmatic (ARBabcpp), EC 3.6.3.17
   L-arabinose [periplasm] + ATP [cytoplasm] + H2O [cytoplasm] → ADP [cytoplasm] + L-arabinose [cytoplasm] + H+ [cytoplasm] + phosphate [cytoplasm]

46. L-arabinose transport via proton symport, periplasmatic (ARBt2rpp)
   L-arabinose [periplasm] + H+ [periplasm] ⇌ L-arabinose [cytoplasm] + H+ [cytoplasm]

47. Arbutin diffusion extracellular to periplasm (ARBTtex)
   Arbutin [extracellular] ⇌ Arbutin [periplasm]

48. arbutin transport via PEP:Pyr PTS, periplasmatic (ARBTptspp)
   Arbutin [periplasm] + Phosphoenolpyruvate [cytoplasm] → Arbutin 6-phosphate [cytoplasm] + Pyruvate [cytoplasm]

49. L-arginine diffusion extracellular to periplasm (ARG_Ltex)
   L-arginine [extracellular] ⇌ L-arginine [periplasm]

50. L-arginine transport via ABC system, periplasmatic (ARGabcpp), EC 3.6.3.21
   L-arginine [periplasm] + ATP [cytoplasm] + H2O [cytoplasm] → ADP [cytoplasm] + L-arginine [cytoplasm] + H+ [cytoplasm] + phosphate [cytoplasm]

51. Y+Lat2 Utilized Transport, periplasmatic (r1667pp)
   L-arginine [periplasm] + Ornithine [cytoplasm] ⇌ L-arginine [cytoplasm] + Ornithine [periplasm]

52. ornithine transport via ABC system, periplasmatic (ORNabcpp), EC 3.6.3.21
   ATP [cytoplasm] + H2O [cytoplasm] + Ornithine [periplasm] → ADP [cytoplasm] + H+ [cytoplasm] + Ornithine [cytoplasm] + phosphate [cytoplasm]

53. Ornithine diffusion extracellular to periplasm (ORNtex)
   Ornithine [extracellular] ⇌ Ornithine [periplasm]

54. arsenite diffusion extracellular to periplasm (ASO3tex)
   arsenite [extracellular] ⇌ arsenite [periplasm]

55. arsenite transport via diffusion, periplasmatic (ASO3tpp)
   arsenite [periplasm] ⇌ arsenite [cytoplasm]

56. arsenate diffusion extracellular to periplasm (ASO4tex)
   arsenate [extracellular] ⇌ arsenate [periplasm]

57. Arsenate transport via permease, periplasmatic (ASO4tpp)
   arsenate [periplasm] ⇌ arsenate [cytoplasm]

58. L-aspartate diffusion extracellular to periplasm (ASP_Ltex)
   L-aspartate [extracellular] ⇌ L-aspartate [periplasm]

59. L-aspartate transport via ABC system, periplasmatic (ASPabcpp), EC 3.6.3.21
   L-aspartate [periplasm] + ATP [cytoplasm] + H2O [cytoplasm] → ADP [cytoplasm] + L-aspartate [cytoplasm] + H+ [cytoplasm] + phosphate [cytoplasm]

60. Aspartate transport via proton symport (2 H) irreversible, periplasmatic (ASPt2_2ipp)
   L-aspartate [periplasm] + 2 H+ [periplasm] → L-aspartate [cytoplasm] + 2 H+ [cytoplasm]

61. L-asparate transport via proton symport (3 H), periplasmatic (ASPt2_3pp)
   L-aspartate [periplasm] + 3 H+ [periplasm] → L-aspartate [cytoplasm] + 3 H+ [cytoplasm]

62. L-aspartate transport in via proton symport, periplasmatic (ASPt2pp)
   L-aspartate [periplasm] + H+ [periplasm] → L-aspartate [cytoplasm] + H+ [cytoplasm]

63. butanesulfonate diffusion extracellular to periplasm (BUTSO3tex)
   butanesulfonate [extracellular] ⇌ butanesulfonate [periplasm]

64. butanesulfonate transport via ABC system, periplasmatic (BUTSO3abcpp)
   ATP [cytoplasm] + butanesulfonate [periplasm] + H2O [cytoplasm] → ADP [cytoplasm] + butanesulfonate [cytoplasm] + H+ [cytoplasm] + phosphate [cytoplasm]

65. Benzamide transport via proton symport, periplasm (BZAMt2rpp)
   Benzamide [periplasm] + H+ [periplasm] ⇌ Benzamide [cytoplasm] + H+ [cytoplasm]

66. beta-glucuronidase reaction product export Benzoate, periplasmatic (BZtepp)
   benzoate [cytoplasm] → benzoate [periplasm]

67. benzoate diffusion extracellular to periplasm (BZtex)
   benzoate [extracellular] ⇌ benzoate [periplasm]

68. calcium(2+) diffusion extracellular to periplasm (CA2tex), EC 3.6.3.8
   calcium(2+) [extracellular] ⇌ calcium(2+) [periplasm]

69. Calcium transport via proton antiport, irreversible, periplasmatic (CAt4ipp)
   calcium(2+) [periplasm] + H+ [cytoplasm] → calcium(2+) [cytoplasm] + H+ [periplasm]

70. Cob(I)alamin diffusion extracellular to periplasm (CBL1tex)
   Cob(I)alamin [extracellular] ⇌ Cob(I)alamin [periplasm]

71. Cob(1)alamin transport via ABC system, periplasmatic (CBL1abcpp), EC 3.6.3.33
   ATP [cytoplasm] + Cob(I)alamin [periplasm] + H2O [cytoplasm] → ADP [cytoplasm] + Cob(I)alamin [cytoplasm] + H+ [cytoplasm] + phosphate [cytoplasm]

72. Cob(II)alamin diffusion extracellular to periplasm (CBL2tex)
   Cob(II)alamin [extracellular] ⇌ Cob(II)alamin [periplasm]

73. Cob(II)alamin transport via ABC system, periplasmatic (CBL2abcpp)
   ATP [cytoplasm] + Cob(II)alamin [periplasm] + H2O [cytoplasm] → ADP [cytoplasm] + Cob(II)alamin [cytoplasm] + H+ [cytoplasm] + phosphate [cytoplasm]

74. cadmium transport out via ABC system, periplasmatic (CD2abc1pp)
   ATP [cytoplasm] + Cadmium [cytoplasm] + H2O [cytoplasm] → ADP [cytoplasm] + Cadmium [periplasm] + H+ [cytoplasm] + phosphate [cytoplasm]

75. Cadmium diffusion extracellular to periplasm (CD2tex)
   Cadmium [extracellular] ⇌ Cadmium [periplasm]

76. cellobiose diffusion extracellular to periplasm (CELLBtex)
   cellobiose [extracellular] ⇌ cellobiose [periplasm]

77. cellobiose transport via PEPPyr PTS, periplasmatic (CELBptspp)
   cellobiose [periplasm] + Phosphoenolpyruvate [cytoplasm] → 6-Phospho-beta-D-glucosyl-(1,4)-D-glucose [cytoplasm] + Pyruvate [cytoplasm]

78. L-cysteinylglycine diffusion extracellular to periplasm (CGLYtex)
   L-cysteinylglycine [extracellular] ⇌ L-cysteinylglycine [periplasm]

79. L-cysteinylglycine transport via ABC system, periplasmatic (CGLYabcpp)
   ATP [cytoplasm] + L-cysteinylglycine [periplasm] + H2O [cytoplasm] → ADP [cytoplasm] + L-cysteinylglycine [cytoplasm] + H+ [cytoplasm] + phosphate [cytoplasm]

80. Choline diffusion extracellular to periplasm (CHOLtex)
   Choline [extracellular] ⇌ Choline [periplasm]

81. choline transport via proton symport, reversible, periplasmatic (CHLt2rpp)
   Choline [periplasm] + H+ [periplasm] ⇌ Choline [cytoplasm] + H+ [cytoplasm]

82. Citrate diffusion extracellular to periplasm (CITtex)
   Citrate [extracellular] ⇌ Citrate [periplasm]

83. iron (III) dicitrate transport via ABC system, periplasmatic (FEDCabcpp)
   ATP [cytoplasm] + 2 Citrate [periplasm] + Fe3+ [periplasm] + H2O [cytoplasm] → ADP [cytoplasm] + 2 Citrate [cytoplasm] + Fe3+ [cytoplasm] + H+ [cytoplasm] + phosphate [cytoplasm]

84. Chloride diffusion extracellular to periplasm (CLtex)
   Chloride [extracellular] ⇌ Chloride [periplasm]

85. Major Facilitator(MFS) TCDB:2.A.1.14.6, periplasmatic (r2137pp)
   Chloride [periplasm] ⇌ Chloride [cytoplasm]

86. carbon dioxide diffusion extracellular to periplasm (CO2tex)
   CO2 [extracellular] ⇌ CO2 [periplasm]

87. CO2 Transporter via Diffusion, periplasmatic (CO2tpp)
   CO2 [periplasm] ⇌ CO2 [cytoplasm]

88. Co2+ diffusion extracellular to periplasm (COBALT2tex)
   Co2+ [extracellular] ⇌ Co2+ [periplasm]

89. cobalt transport in/out via permease (no H+), periplasmatic (COBALTt5pp)
   Co2+ [cytoplasm] ⇌ Co2+ [periplasm]

90. cytosine diffusion extracellular to periplasm (CSNtex)
   cytosine [extracellular] ⇌ cytosine [periplasm]

91. cytosine transport in via proton symport, periplasmatic (CSNt2pp)
   cytosine [periplasm] + H+ [periplasm] → cytosine [cytoplasm] + H+ [cytoplasm]

92. Cu2+ diffusion extracellular to periplasm (CU2tex)
   Cu2+ [extracellular] ⇌ Cu2+ [periplasm]

93. Copper transport via ABC system, periplasmatic (Cuabcpp)
   ATP [cytoplasm] + Cu2+ [periplasm] + H2O [cytoplasm] → ADP [cytoplasm] + Cu2+ [cytoplasm] + H+ [cytoplasm] + phosphate [cytoplasm]

94. Copper export via ATPase, periplasmatic (Cut1pp)
   ATP [cytoplasm] + Cu2+ [cytoplasm] + H2O [cytoplasm] → ADP [cytoplasm] + Cu2+ [periplasm] + H+ [cytoplasm] + phosphate [cytoplasm]

95. Cyanate diffusion extracellular to periplasm (CYNTtex)
   Cyanate [extracellular] ⇌ Cyanate [periplasm]

96. Cyanate transport via proton symport, periplasmatic (CYNTt2pp)
   Cyanate [periplasm] + H+ [periplasm] → Cyanate [cytoplasm] + H+ [cytoplasm]

97. Cytidine diffusion extracellular to periplasm (CYTDtex)
   Cytidine [extracellular] ⇌ Cytidine [periplasm]

98. Cytidine Transport in via Proton Symport, Reversible, periplasmatic (CYTDt2rpp)
   Cytidine [periplasm] + H+ [periplasm] ⇌ Cytidine [cytoplasm] + H+ [cytoplasm]

99. diacetyl transport out via proton antiport, periplasmatic (DACTt3pp)
   Diacetyl [cytoplasm] + H+ [periplasm] → Diacetyl [periplasm] + H+ [cytoplasm]

100. Diacetyl diffusion extracellular to periplasm (DIACTtex)
   Diacetyl [extracellular] ⇌ Diacetyl [periplasm]

101. 2-deoxyadenosine diffusion extracellular to periplasm (DAD_2tex)
   2-deoxyadenosine [extracellular] ⇌ 2-deoxyadenosine [periplasm]

102. deoxyadenosine transport in via proton symport reversible, periplasmatic (DADNt2rpp)
   2-deoxyadenosine [periplasm] + H+ [periplasm] ⇌ 2-deoxyadenosine [cytoplasm] + H+ [cytoplasm]

103. Deoxycytidine diffusion extracellular to periplasm (DCYTtex)
   Deoxycytidine [extracellular] ⇌ Deoxycytidine [periplasm]

104. deoxycytidine transport in via proton symport reversible, periplasmatic (DCYTt2rpp)
   Deoxycytidine [periplasm] + H+ [periplasm] ⇌ Deoxycytidine [cytoplasm] + H+ [cytoplasm]

105. Deoxyguanosine diffusion extracellular to periplasm (DGSNtex)
   Deoxyguanosine [extracellular] ⇌ Deoxyguanosine [periplasm]

106. deoxyguanosine transport in via proton symport, periplasmatic (DGSNt2pp)
   Deoxyguanosine [periplasm] + H+ [periplasm] → Deoxyguanosine [cytoplasm] + H+ [cytoplasm]

107. Deoxyinosine diffusion extracellular to periplasm (DINtex)
   Deoxyinosine [extracellular] ⇌ Deoxyinosine [periplasm]

108. deoxyinosine transport in via proton symport, periplasmatic (DINSt2pp)
   Deoxyinosine [periplasm] + H+ [periplasm] → Deoxyinosine [cytoplasm] + H+ [cytoplasm]

109. 2-deoxy-D-ribose diffusion extracellular to periplasm (DRIBtex)
   2-deoxy-D-ribose [extracellular] ⇌ 2-deoxy-D-ribose [periplasm]

110. Deoxyribose transport via ABC system, periplasmatic (DRIBabcpp)
   ATP [cytoplasm] + 2-deoxy-D-ribose [periplasm] + H2O [cytoplasm] → ADP [cytoplasm] + 2-deoxy-D-ribose [cytoplasm] + H+ [cytoplasm] + phosphate [cytoplasm]

111. Deoxyuridine diffusion extracellular to periplasm (DURItex)
   Deoxyuridine [extracellular] ⇌ Deoxyuridine [periplasm]

112. deoxyuridine transport in via proton symport, periplasmatic (DURIt2pp)
   Deoxyuridine [periplasm] + H+ [periplasm] → Deoxyuridine [cytoplasm] + H+ [cytoplasm]

113. etha[c] diffusion extracellular to periplasm (ETHAtex)
   Ethanolamine [extracellular] ⇌ Ethanolamine [periplasm]

114. Ethanolamine transport in via proton symport, periplasmatic (ETHAt2pp)
   Ethanolamine [periplasm] + H+ [periplasm] → Ethanolamine [cytoplasm] + H+ [cytoplasm]

115. ethanesulfonate diffusion extracellular to periplasm (ETHSO3tex)
   ethanesulfonate [extracellular] ⇌ ethanesulfonate [periplasm]

116. ethanesulfonate transport via ABC system, periplasmatic (ETHSO3abcpp)
   ATP [cytoplasm] + ethanesulfonate [periplasm] + H2O [cytoplasm] → ADP [cytoplasm] + ethanesulfonate [cytoplasm] + H+ [cytoplasm] + phosphate [cytoplasm]

117. ethanol diffusion extracellular to periplasm (ETOHtex)
   Ethanol [extracellular] ⇌ Ethanol [periplasm]

118. ethanol reversible transport via proton symport, periplasmatic (ETOHt2rpp)
   Ethanol [periplasm] + H+ [periplasm] ⇌ Ethanol [cytoplasm] + H+ [cytoplasm]

119. Fe2+ diffusion extracellular to periplasm (FE2tex)
   Fe2+ [extracellular] ⇌ Fe2+ [periplasm]

120. iron (II) transport via ABC system, periplasmatic (FE2abcpp)
   ATP [cytoplasm] + Fe2+ [periplasm] + H2O [cytoplasm] → ADP [cytoplasm] + Fe2+ [cytoplasm] + H+ [cytoplasm] + phosphate [cytoplasm]

121. Fe3+ diffusion extracellular to periplasm (FE3tex)
   Fe3+ [extracellular] ⇌ Fe3+ [periplasm]

122. iron (III) transport via ABC system, periplasmatic (FE3abcpp), EC 3.6.3.30
   ATP [cytoplasm] + Fe3+ [periplasm] + H2O [cytoplasm] → ADP [cytoplasm] + Fe3+ [cytoplasm] + H+ [cytoplasm] + phosphate [cytoplasm]

123. iron III transport, periplasmatic (FE3t4pp)
   Fe3+ [periplasm] → Fe3+ [cytoplasm]

124. Ferrichrome diffusion extracellular to periplasm (FECRMtex)
   Ferrichrome [extracellular] ⇌ Ferrichrome [periplasm]

125. Ferrichrome transport via ABC module, periplasmatic (FECRMabcpp), EC 3.6.3.34
   ATP [cytoplasm] + Ferrichrome [periplasm] + H2O [cytoplasm] → ADP [cytoplasm] + Ferrichrome [cytoplasm] + H+ [cytoplasm] + phosphate [cytoplasm]

126. Formate diffusion extracellular to periplasm (FORtex)
   Formate [extracellular] ⇌ Formate [periplasm]

127. formate transport in via proton symport, periplasmatic (FORt2rpp)
   Formate [periplasm] + H+ [periplasm] ⇌ Formate [cytoplasm] + H+ [cytoplasm]

128. D-Fructose diffusion extracellular to periplasm (FRUtex)
   D-Fructose [extracellular] ⇌ D-Fructose [periplasm]

129. D-fructose transport via PEP:Pyr PTS, periplasmatic (FRUptspp)
   D-Fructose [periplasm] + Phosphoenolpyruvate [cytoplasm] → D-Fructose 1-phosphate [cytoplasm] + Pyruvate [cytoplasm]

130. L-Fucose 1-phosphate diffusion extracellular to periplasm (FUC1P_Ltex)
   L-Fucose 1-phosphate [extracellular] ⇌ L-Fucose 1-phosphate [periplasm]

131. Fucose 1-phosphate transport via phosphate antiport, periplasmatic (F1PPtpp)
   L-Fucose 1-phosphate [periplasm] + 2 phosphate [cytoplasm] ⇌ L-Fucose 1-phosphate [cytoplasm] + 2 phosphate [periplasm]

132. Fumarate diffusion extracellular to periplasm (FUMtex)
   Fumarate [extracellular] ⇌ Fumarate [periplasm]

133. Fumarate transport via proton symport (2 H), periplasmatic (FUMt2_2pp)
   Fumarate [periplasm] + 2 H+ [periplasm] → Fumarate [cytoplasm] + 2 H+ [cytoplasm]

134. Fumarate transport via diffusion, periplasmatic (FUMtpp)
   Fumarate [cytoplasm] ⇌ Fumarate [periplasm]

135. D-Glucose 6-phosphate diffusion extracellular to periplasm (G6Ptex)
   D-Glucose 6-phosphate [extracellular] ⇌ D-Glucose 6-phosphate [periplasm]

136. Glucose-6-phosphate transport via phosphate antiport, periplasmatic (G6Pt6_2pp)
   D-Glucose 6-phosphate [periplasm] + 2 phosphate [cytoplasm] → D-Glucose 6-phosphate [cytoplasm] + 2 phosphate [periplasm]

137. D-Galactonate diffusion extracellular to periplasm (GALCTN_Dtex)
   D-Galactonate [extracellular] ⇌ D-Galactonate [periplasm]

138. D-galactonate transport via proton symport, reversible, periplasmatic (GALCTNt2rpp)
   D-Galactonate [periplasm] + H+ [periplasm] ⇌ D-Galactonate [cytoplasm] + H+ [cytoplasm]

139. D-Galactarate diffusion extracellular to periplasm (GALCT_Dtex)
   D-Galactarate [extracellular] ⇌ D-Galactarate [periplasm]

140. galactarate transport in via proton symport, periplasmatic (GALACtpp)
   D-Galactarate [periplasm] + H+ [periplasm] ⇌ D-Galactarate [cytoplasm] + H+ [cytoplasm]

141. galactitol diffusion extracellular to periplasm (GALTtex)
   galactitol [extracellular] ⇌ galactitol [periplasm]

142. Galactitol transport via PEP:Pyr PTS, periplasmatic (GALTptspp)
   galactitol [periplasm] + Phosphoenolpyruvate [cytoplasm] → Galactitol 1-phosphate [cytoplasm] + Pyruvate [cytoplasm]

143. galacturonate transport in via proton symport, periplasmatic (GALURt2rpp)
   D-Galacturonate [cytoplasm] + H+ [cytoplasm] ⇌ D-Galacturonate [periplasm] + H+ [periplasm]

144. D-Galacturonate diffusion extracellular to periplasm (GALURtex)
   D-Galacturonate [extracellular] ⇌ D-Galacturonate [periplasm]

145. D-Galactose diffusion extracellular to periplasm (GALtex)
   D-Galactose [extracellular] ⇌ D-Galactose [periplasm]

146. D-galactose transport via ABC system, periplasmatic (GALabcpp), EC 3.6.3.17
   ATP [cytoplasm] + D-Galactose [periplasm] + H2O [cytoplasm] → ADP [cytoplasm] + D-Galactose [cytoplasm] + H+ [cytoplasm] + phosphate [cytoplasm]

147. D-Galactose Transport via Proton Symport, periplasmatic (GALt2_2pp)
   D-Galactose [periplasm] + 2 H+ [periplasm] ⇌ D-Galactose [cytoplasm] + 2 H+ [cytoplasm]

148. D-Glucosamine diffusion extracellular to periplasm (GAMtex)
   D-Glucosamine [extracellular] ⇌ D-Glucosamine [periplasm]

149. D-glucosamine transport via PEP:Pyr PTS, periplasmatic (GAMptspp)
   D-Glucosamine [periplasm] + Phosphoenolpyruvate [cytoplasm] → D-Glucosamine 6-phosphate [cytoplasm] + Pyruvate [cytoplasm]

150. glucosamine transport (proton symport), periplasmatic (GAMt2rpp)
   D-Glucosamine [periplasm] + H+ [periplasm] ⇌ D-Glucosamine [cytoplasm] + H+ [cytoplasm]

151. glycolaldehyde diffusion extracellular to periplasm (GCALDtex)
   glycolaldehyde [extracellular] ⇌ glycolaldehyde [periplasm]

152. Glycoaldehydye reversible transport, periplasmatic (GCALDtpp)
   glycolaldehyde [periplasm] ⇌ glycolaldehyde [cytoplasm]

153. D-gluconate diffusion extracellular to periplasm (GLCNtex)
   D-gluconate [extracellular] ⇌ D-gluconate [periplasm]

154. D-gluconate transport via proton symport, reversible, periplasmatic (GLCNt2rpp)
   D-gluconate [periplasm] + H+ [periplasm] ⇌ D-gluconate [cytoplasm] + H+ [cytoplasm]

155. D-glucarate(2-) diffusion extracellular to periplasm (GLCRtex)
   D-glucarate(2-) [extracellular] ⇌ D-glucarate(2-) [periplasm]

156. glucarate transport in via proton symport, periplasmatic (GLCRt2pp)
   D-glucarate(2-) [periplasm] + H+ [periplasm] ⇌ D-glucarate(2-) [cytoplasm] + H+ [cytoplasm]

157. D-glucuronate diffusion extracellular to periplasm (GLCURtex)
   D-glucuronate [extracellular] ⇌ D-glucuronate [periplasm]

158. glucuronate transport in via proton symport, periplasmatic (GLCURt2rpp)
   D-glucuronate [periplasm] + H+ [periplasm] ⇌ D-glucuronate [cytoplasm] + H+ [cytoplasm]

159. D-glucose diffusion extracellular to periplasm (GLC_Dtex)
   D-glucose [extracellular] ⇌ D-glucose [periplasm]

160. D-glucose transport via ABC system, periplasmatic (GLCabcpp), EC 3.6.3.17
   ATP [cytoplasm] + D-glucose [periplasm] + H2O [cytoplasm] → ADP [cytoplasm] + D-glucose [cytoplasm] + H+ [cytoplasm] + phosphate [cytoplasm]

161. D-glucose transport via PEP:Pyr PTS, periplasmatic (GLCptspp)
   D-glucose [periplasm] + Phosphoenolpyruvate [cytoplasm] → D-Glucose 6-phosphate [cytoplasm] + Pyruvate [cytoplasm]

162. D-glucose transport in via proton symport, periplasmatic (GLCt2pp)
   D-glucose [periplasm] + H+ [periplasm] → D-glucose [cytoplasm] + H+ [cytoplasm]

163. L-glutamine diffusion extracellular to periplasm (GLN_Ltex)
   L-glutamine [extracellular] ⇌ L-glutamine [periplasm]

164. L-glutamine transport via ABC system, periplasmatic (GLNabcpp), EC 3.6.3.21
   ATP [cytoplasm] + L-glutamine [periplasm] + H2O [cytoplasm] → ADP [cytoplasm] + L-glutamine [cytoplasm] + H+ [cytoplasm] + phosphate [cytoplasm]

165. L-glutamate diffusion extracellular to periplasm (GLU_Ltex)
   L-glutamate [extracellular] ⇌ L-glutamate [periplasm]

166. L-glutamate transport via ABC system, periplasmatic (GLUabcpp), EC 3.6.3.21
   ATP [cytoplasm] + L-glutamate [periplasm] + H2O [cytoplasm] → ADP [cytoplasm] + L-glutamate [cytoplasm] + H+ [cytoplasm] + phosphate [cytoplasm]

167. L-glutamate transport via proton symport, reversible, periplasmatic (GLUt2rpp)
   L-glutamate [periplasm] + H+ [periplasm] ⇌ L-glutamate [cytoplasm] + H+ [cytoplasm]

168. Glycyl-L-asparagine diffusion extracellular to periplasm (GLYASNtex)
   Glycyl-L-asparagine [extracellular] ⇌ Glycyl-L-asparagine [periplasm]

169. Glycyl-L-asparagine transport via ABC system, periplasmatic (GLYASNabcpp)
   ATP [cytoplasm] + Glycyl-L-asparagine [periplasm] + H2O [cytoplasm] → ADP [cytoplasm] + Glycyl-L-asparagine [cytoplasm] + H+ [cytoplasm] + phosphate [cytoplasm]

170. Glycyl-L-aspartate diffusion extracellular to periplasm (GLYASPtex)
   Glycyl-L-aspartate [extracellular] ⇌ Glycyl-L-aspartate [periplasm]

171. Glycyl-L-aspartate transport via ABC system, periplasmatic (GLYASPabcpp)
   ATP [cytoplasm] + Glycyl-L-aspartate [periplasm] + H2O [cytoplasm] → ADP [cytoplasm] + Glycyl-L-aspartate [cytoplasm] + H+ [cytoplasm] + phosphate [cytoplasm]

172. glycine betaine diffusion extracellular to periplasm (GLYBtex)
   glycine betaine [extracellular] ⇌ glycine betaine [periplasm]

173. Glycine betaine transport via ABC system, periplasmatic (GLYBabcpp)
   ATP [cytoplasm] + glycine betaine [periplasm] + H2O [cytoplasm] → ADP [cytoplasm] + glycine betaine [cytoplasm] + H+ [cytoplasm] + phosphate [cytoplasm]

174. Glycerol 3-phosphate diffusion extracellular to periplasm (GLYC3Ptex)
   Glycerol 3-phosphate [extracellular] ⇌ Glycerol 3-phosphate [periplasm]

175. sn-Glycerol 3-phosphate transport via ABC system, periplasmatic (GLYC3Pabcpp), EC 3.6.3.20
   ATP [cytoplasm] + Glycerol 3-phosphate [periplasm] + H2O [cytoplasm] → ADP [cytoplasm] + Glycerol 3-phosphate [cytoplasm] + H+ [cytoplasm] + phosphate [cytoplasm]

176. glycerol-3-phosphate transport in via proton symport irreversible, periplasmatic (GLYC3Ptipp)
   Glycerol 3-phosphate [periplasm] + H+ [periplasm] → Glycerol 3-phosphate [cytoplasm] + H+ [cytoplasm]

177. Gly-Cys diffusion extracellular to periplasm (GLYCYStex)
   Gly-Cys [extracellular] ⇌ Gly-Cys [periplasm]

178. Gly-Cys ABC transporter, periplasmatic (GLYCYSabcpp)
   ATP [cytoplasm] + Gly-Cys [periplasm] + H2O [cytoplasm] → ADP [cytoplasm] + Gly-Cys [cytoplasm] + H+ [cytoplasm] + phosphate [cytoplasm]

179. Glycerol diffusion extracellular to periplasm (GLYCtex)
   Glycerol [extracellular] ⇌ Glycerol [periplasm]

180. Glycerol Transport via Channel, periplasmatic (GLYCtpp)
   Glycerol [cytoplasm] ⇌ Glycerol [periplasm]

181. Glycyl-L-glutamine diffusion extracellular to periplasm (GLYGLNtex)
   Glycyl-L-glutamine [extracellular] ⇌ Glycyl-L-glutamine [periplasm]

182. Glycyl-L-glutamine transport via ABC system, periplasmatic (GLYGLNabcpp)
   ATP [cytoplasm] + Glycyl-L-glutamine [periplasm] + H2O [cytoplasm] → ADP [cytoplasm] + Glycyl-L-glutamine [cytoplasm] + H+ [cytoplasm] + phosphate [cytoplasm]

183. Glycyl-L-glutamate diffusion extracellular to periplasm (GLYGLUtex)
   Glycyl-L-glutamate [extracellular] ⇌ Glycyl-L-glutamate [periplasm]

184. Glycyl-L-glutamate transport via ABC system, periplasmatic (GLYGLUabcpp)
   ATP [cytoplasm] + Glycyl-L-glutamate [periplasm] + H2O [cytoplasm] → ADP [cytoplasm] + Glycyl-L-glutamate [cytoplasm] + H+ [cytoplasm] + phosphate [cytoplasm]

185. Glycylleucine diffusion extracellular to periplasm (GLYLEUtex)
   Glycylleucine [extracellular] ⇌ Glycylleucine [periplasm]